A KEGG organism pathway
Organism: Paraurantiacibacter namhicola (Prokaryotes > Bacteria > Alphaproteobacteria > Paraurantiacibacter)
Genes are placed on KEGG's reference pathway by orthology. The organism may not use every step.

[Reaction sequence 1]
(1) Palmitoyl-CoA => trans-Hexadec-2-enoyl-CoA. Palmitoyl-CoA + FAD <=> trans-Hexadec-2-enoyl-CoA + FADH2 (R01279, EC 1.3.8.7). Catalysed by acyl-CoA dehydrogenase: acrC_2 (A6F65_02126).
(2) trans-Hexadec-2-enoyl-CoA <=> (S)-3-Hydroxyhexadecanoyl-CoA. (S)-3-Hydroxyhexadecanoyl-CoA <=> trans-Hexadec-2-enoyl-CoA + H2O (R04738, EC 4.2.1.17). Catalysed by enoyl-CoA hydratase: echA8 (A6F65_01038).
(3) (S)-3-Hydroxyhexadecanoyl-CoA <=> 3-Oxopalmitoyl-CoA. (S)-3-Hydroxyhexadecanoyl-CoA + NAD+ <=> 3-Oxopalmitoyl-CoA + NADH + H+ (R04737, EC 1.1.1.35). Catalysed by 3-hydroxyacyl-CoA dehydrogenase: fadN (A6F65_01405).
(4) 3-Oxopalmitoyl-CoA <=> Tetradecanoyl-CoA + Acetyl-CoA. Tetradecanoyl-CoA + Acetyl-CoA <=> CoA + 3-Oxopalmitoyl-CoA (R03991, EC 2.3.1.16). Catalysed by acetyl-CoA acyltransferase: fadA (A6F65_01406).
(5) Tetradecanoyl-CoA => trans-Tetradec-2-enoyl-CoA. Tetradecanoyl-CoA + FAD <=> trans-Tetradec-2-enoyl-CoA + FADH2 (R03990, EC 1.3.8.7). Catalysed by acyl-CoA dehydrogenase: acrC_2.
(6) trans-Tetradec-2-enoyl-CoA <=> (S)-3-Hydroxytetradecanoyl-CoA. (S)-3-Hydroxytetradecanoyl-CoA <=> trans-Tetradec-2-enoyl-CoA + H2O (R04740, EC 4.2.1.17). Catalysed by enoyl-CoA hydratase: echA8.
(7) (S)-3-Hydroxytetradecanoyl-CoA <=> 3-Oxotetradecanoyl-CoA. (S)-3-Hydroxytetradecanoyl-CoA + NAD+ <=> 3-Oxotetradecanoyl-CoA + NADH (R04739, EC 1.1.1.35). Catalysed by 3-hydroxyacyl-CoA dehydrogenase: fadN.
(8) 3-Oxotetradecanoyl-CoA <=> Lauroyl-CoA + Acetyl-CoA. Lauroyl-CoA + Acetyl-CoA <=> CoA + 3-Oxotetradecanoyl-CoA (R03858, EC 2.3.1.16). Catalysed by acetyl-CoA acyltransferase: fadA.
(9) Lauroyl-CoA => 2-trans-Dodecenoyl-CoA. Lauroyl-CoA + FAD <=> 2-trans-Dodecenoyl-CoA + FADH2 (R03857, EC 1.3.8.7). Catalysed by acyl-CoA dehydrogenase: acrC_2.
(10) 2-trans-Dodecenoyl-CoA <=> (S)-3-Hydroxydodecanoyl-CoA. (S)-3-Hydroxydodecanoyl-CoA <=> 2-trans-Dodecenoyl-CoA + H2O (R04170, EC 4.2.1.17). Catalysed by enoyl-CoA hydratase: echA8.
(11) (S)-3-Hydroxydodecanoyl-CoA <=> 3-Oxododecanoyl-CoA. (S)-3-Hydroxydodecanoyl-CoA + NAD+ <=> 3-Oxododecanoyl-CoA + NADH + H+ (R04741, EC 1.1.1.35). Catalysed by 3-hydroxyacyl-CoA dehydrogenase: fadN.
(12) 3-Oxododecanoyl-CoA <=> Decanoyl-CoA + Acetyl-CoA. Decanoyl-CoA + Acetyl-CoA <=> CoA + 3-Oxododecanoyl-CoA (R04742, EC 2.3.1.16). Catalysed by acetyl-CoA acyltransferase: fadA.
(13) Decanoyl-CoA => trans-Dec-2-enoyl-CoA. Decanoyl-CoA + FAD <=> trans-Dec-2-enoyl-CoA + FADH2 (R04754, EC 1.3.8.7). Catalysed by acyl-CoA dehydrogenase: acrC_2.
(14) trans-Dec-2-enoyl-CoA <=> (S)-Hydroxydecanoyl-CoA. (S)-Hydroxydecanoyl-CoA <=> trans-Dec-2-enoyl-CoA + H2O (R04744, EC 4.2.1.17). Catalysed by enoyl-CoA hydratase: echA8.
(15) (S)-Hydroxydecanoyl-CoA <=> 3-Oxodecanoyl-CoA. (S)-Hydroxydecanoyl-CoA + NAD+ <=> 3-Oxodecanoyl-CoA + NADH + H+ (R04743, EC 1.1.1.35). Catalysed by 3-hydroxyacyl-CoA dehydrogenase: fadN.
(16) 3-Oxodecanoyl-CoA <=> Octanoyl-CoA + Acetyl-CoA. Octanoyl-CoA + Acetyl-CoA <=> CoA + 3-Oxodecanoyl-CoA (R03778, EC 2.3.1.16). Catalysed by acetyl-CoA acyltransferase: fadA.
(17) Octanoyl-CoA => trans-Oct-2-enoyl-CoA. Octanoyl-CoA + FAD <=> trans-Oct-2-enoyl-CoA + FADH2 (R03777, EC 1.3.8.7). Catalysed by acyl-CoA dehydrogenase: acrC_2.
(18) trans-Oct-2-enoyl-CoA <=> (S)-3-Hydroxyoctanoyl-CoA. (S)-3-Hydroxyoctanoyl-CoA <=> trans-Oct-2-enoyl-CoA + H2O (R04746, EC 4.2.1.17). Catalysed by enoyl-CoA hydratase: echA8.
(19) (S)-3-Hydroxyoctanoyl-CoA <=> 3-Oxooctanoyl-CoA. (S)-3-Hydroxyoctanoyl-CoA + NAD+ <=> 3-Oxooctanoyl-CoA + NADH + H+ (R04745, EC 1.1.1.35). Catalysed by 3-hydroxyacyl-CoA dehydrogenase: fadN.
(20) 3-Oxooctanoyl-CoA <=> Hexanoyl-CoA + Acetyl-CoA. Hexanoyl-CoA + Acetyl-CoA <=> CoA + 3-Oxooctanoyl-CoA (R04747, EC 2.3.1.16). Catalysed by acetyl-CoA acyltransferase: fadA.
(21) Hexanoyl-CoA => trans-Hex-2-enoyl-CoA. Hexanoyl-CoA + FAD <=> trans-Hex-2-enoyl-CoA + FADH2 (R04751, EC 1.3.8.7). Catalysed by acyl-CoA dehydrogenase: acrC_2.
(22) trans-Hex-2-enoyl-CoA <=> (S)-Hydroxyhexanoyl-CoA. (S)-Hydroxyhexanoyl-CoA <=> trans-Hex-2-enoyl-CoA + H2O (R04749, EC 4.2.1.17). Catalysed by enoyl-CoA hydratase: echA8.
(23) (S)-Hydroxyhexanoyl-CoA <=> 3-Oxohexanoyl-CoA. (S)-Hydroxyhexanoyl-CoA + NAD+ <=> 3-Oxohexanoyl-CoA + NADH + H+ (R04748, EC 1.1.1.35). Catalysed by 3-hydroxyacyl-CoA dehydrogenase: fadN.
(24) 3-Oxohexanoyl-CoA <=> Butanoyl-CoA + Acetyl-CoA. Acetyl-CoA + Butanoyl-CoA <=> CoA + 3-Oxohexanoyl-CoA (R01177, EC 2.3.1.16, 2.3.1.9). Catalysed by acetyl-CoA C-acetyltransferase: thlA (A6F65_01816); acetyl-CoA acyltransferase: fadA.
(25) Butanoyl-CoA => Crotonoyl-CoA. Butanoyl-CoA + FAD <=> FADH2 + Crotonoyl-CoA (R01175, EC 1.3.8.7). Catalysed by acyl-CoA dehydrogenase: acrC_2.
(26) Crotonoyl-CoA <=> (S)-3-Hydroxybutanoyl-CoA. (S)-3-Hydroxybutanoyl-CoA <=> Crotonoyl-CoA + H2O (R03026, EC 4.2.1.17). Catalysed by enoyl-CoA hydratase: echA8.
(27) (S)-3-Hydroxybutanoyl-CoA <=> Acetoacetyl-CoA. (S)-3-Hydroxybutanoyl-CoA + NAD+ <=> Acetoacetyl-CoA + NADH + H+ (R01975, EC 1.1.1.35). Catalysed by 3-hydroxyacyl-CoA dehydrogenase: fadN.
(28) Acetoacetyl-CoA <=> Acetyl-CoA. 2 Acetyl-CoA <=> CoA + Acetoacetyl-CoA (R00238, EC 2.3.1.16, 2.3.1.9). Catalysed by acetyl-CoA C-acetyltransferase: thlA; acetyl-CoA acyltransferase: fadA.

[Further reactions]
- Hexadecanoic acid <=> Palmitoyl-CoA. ATP + Hexadecanoic acid + CoA <=> AMP + Palmitoyl-CoA + Diphosphate (R01280, EC 6.2.1.3). Catalysed by long-chain-fatty-acid---CoA ligase: A6F65_00465, fadD (A6F65_01407).
- Glutaryl-CoA => Crotonoyl-CoA. Glutaryl-CoA + FAD <=> FADH2 + Crotonoyl-CoA + CO2 (R02487, EC 1.3.8.6). Catalysed by glutaryl-CoA dehydrogenase: acdA_2 (A6F65_01033).
- Primary alcohol <=> Aldehyde. Primary alcohol + NAD+ <=> Aldehyde + NADH + H+ (R00623, EC 1.1.1.1). Catalysed by S-(hydroxymethyl)glutathione dehydrogenase / alcohol dehydrogenase: flhA (A6F65_00758).
- Aldehyde <=> Fatty acid. Aldehyde + NAD+ + H2O <=> Fatty acid + NADH + H+ (R00631, EC 1.2.1.3). Catalysed by aldehyde dehydrogenase (NAD+): gbsA (A6F65_00121), yfmT (A6F65_02545).
- Oxidized rubredoxin => Reduced rubredoxin. 2 Reduced rubredoxin + NAD+ + H+ <=> 2 Oxidized rubredoxin + NADH (R02000, EC 1.18.1.3). Catalysed by 3-phenylpropionate/trans-cinnamate dioxygenase ferredoxin reductase component: fdr (A6F65_00548).

This pathway is Fatty acid degradation - Paraurantiacibacter namhicola.
KEGG pathway anh00071
Class: Metabolism > Lipid metabolism

[Modules complete in this genome]
- beta-Oxidation, acyl-CoA synthesis (M00086)
- beta-Oxidation (M00087)
